RNA biosynthesis > transcriptional regulation > transcription factor (S1Fa)
Oropetium thomaeum, MapMan bin assignment (PLAZA 5.0)

Identifier: 15.5.31
Parent bin: RNA biosynthesis > transcriptional regulation

Genes assigned to this bin (1):
- Ot_Chr6_g08691
